Exopolysaccharide biosynthesis - Bacillus siamensis
KEGG pathway bsia00543
Organism: Bacillus siamensis (Prokaryotes > Bacteria > Bacilli > Bacillus)
The steps and any description are KEGG's general ones. This genome's genes are matched to them by orthology.
Class: Metabolism > Glycan biosynthesis and metabolism

Extracellular polysaccharides or exopolysaccharides (EPS) are diverse macromolecules synthesized by microorganisms and secreted into the surrounding environment. Major parts of biofilms for bacterial communities are formed by exopolysaccharides, such as colonic acid, alginate, Psl polysaccharide, poly-N-acetyl-glucosamine and vibrio polysaccharide. Other examples of EPSs include amylovoran and stewartan in plant-pathogenic bacteria, as well as industrially used xanthan.

Genes
CWD84_02715: undecaprenyl/decaprenyl-phosphate alpha-N-acetylglucosaminyl 1-phosphate transferase [K02851; EC 2.7.8.33, 2.7.8.35]
cysE (CWD84_21360): serine O-acetyltransferase [K00640; EC 2.3.1.30]
